Pathway: Valine, leucine and isoleucine biosynthesis - Rhizobium binae
KEGG pathway rbq00290
Organism: Rhizobium binae (Prokaryotes > Bacteria > Alphaproteobacteria > Rhizobium)
Projected from a reference pathway through KEGG orthologs, so not all of it need apply to this organism.
Class: Metabolism > Amino acid metabolism

Valine/isoleucine biosynthesis, pyruvate => valine / 2-oxobutanoate => isoleucine (module M00019, complete in this genome)
Step 1: Pyruvate => (S)-2-Acetolactate. (S)-2-Acetolactate + CO2 <=> 2 Pyruvate (R00226, EC 2.2.1.6). Catalysed by acetolactate synthase I/II/III large subunit: J2J99_03800, J2J99_14680, J2J99_15160, J2J99_24150, J2J99_25170; acetolactate synthase I/III small subunit: ilvN (J2J99_14675).
Step 2: (S)-2-Acetolactate <=> 3-Hydroxy-3-methyl-2-oxobutanoic acid (R05071, EC 1.1.1.86). Catalysed by ketol-acid reductoisomerase: ilvC (J2J99_14445).
Step 3: 3-Hydroxy-3-methyl-2-oxobutanoic acid <=> (R)-2,3-Dihydroxy-3-methylbutanoate. (R)-2,3-Dihydroxy-3-methylbutanoate + NADP+ <=> 3-Hydroxy-3-methyl-2-oxobutanoic acid + NADPH + H+ (R04440, EC 1.1.1.86). Catalysed by ketol-acid reductoisomerase: ilvC.
  Alternative to steps 2-3: (S)-2-Acetolactate => (R)-2,3-Dihydroxy-3-methylbutanoate. (R)-2,3-Dihydroxy-3-methylbutanoate + NADP+ <=> (S)-2-Acetolactate + NADPH + H+ (R04439, EC 1.1.1.86). Catalysed by ketol-acid reductoisomerase: ilvC.
Step 4: (R)-2,3-Dihydroxy-3-methylbutanoate => 3-Methyl-2-oxobutanoic acid. (R)-2,3-Dihydroxy-3-methylbutanoate <=> 3-Methyl-2-oxobutanoic acid + H2O (R04441, EC 4.2.1.9). Catalysed by dihydroxy-acid dehydratase: ilvD (J2J99_08725).
Step 5: 3-Methyl-2-oxobutanoic acid => L-Valine. L-Valine + 2-Oxoglutarate <=> 3-Methyl-2-oxobutanoic acid + L-Glutamate (R01214, EC 2.6.1.42). Catalysed by branched-chain amino acid aminotransferase: J2J99_06320, J2J99_14435.
Step 6: New starting compound: 2-Oxobutanoate => (S)-2-Aceto-2-hydroxybutanoate. Pyruvate + 2-Oxobutanoate <=> (S)-2-Aceto-2-hydroxybutanoate + CO2 (R08648, EC 2.2.1.6). Catalysed by acetolactate synthase I/II/III large subunit: J2J99_03800, J2J99_14680, J2J99_15160, J2J99_24150, J2J99_25170; acetolactate synthase I/III small subunit: ilvN.
Step 7: (S)-2-Aceto-2-hydroxybutanoate <=> (R)-3-Hydroxy-3-methyl-2-oxopentanoate (R05069, EC 1.1.1.86). Catalysed by ketol-acid reductoisomerase: ilvC.
Step 8: (R)-3-Hydroxy-3-methyl-2-oxopentanoate <=> (R)-2,3-Dihydroxy-3-methylpentanoate. (R)-2,3-Dihydroxy-3-methylpentanoate + NADP+ <=> (R)-3-Hydroxy-3-methyl-2-oxopentanoate + NADPH + H+ (R05068, EC 1.1.1.86). Catalysed by ketol-acid reductoisomerase: ilvC.
Step 9: (R)-2,3-Dihydroxy-3-methylpentanoate => (S)-3-Methyl-2-oxopentanoic acid. (R)-2,3-Dihydroxy-3-methylpentanoate <=> (S)-3-Methyl-2-oxopentanoic acid + H2O (R05070, EC 4.2.1.9). Catalysed by dihydroxy-acid dehydratase: ilvD.
Step 10: (S)-3-Methyl-2-oxopentanoic acid => L-Isoleucine. L-Isoleucine + 2-Oxoglutarate <=> (S)-3-Methyl-2-oxopentanoic acid + L-Glutamate (R02199, EC 2.6.1.42). Catalysed by branched-chain amino acid aminotransferase: J2J99_06320, J2J99_14435.

Leucine biosynthesis, 2-oxoisovalerate => 2-oxoisocaproate (module M00432, complete in this genome)
Step 1: 3-Methyl-2-oxobutanoic acid + Acetyl-CoA => alpha-Isopropylmalate. alpha-Isopropylmalate + CoA <=> Acetyl-CoA + 3-Methyl-2-oxobutanoic acid + H2O (R01213, EC 2.3.3.13). Catalysed by 2-isopropylmalate synthase: J2J99_07340, leuA (J2J99_16080).
Step 2: alpha-Isopropylmalate <=> (2R,3S)-3-Isopropylmalate. alpha-Isopropylmalate <=> 2-Isopropylmaleate + H2O (R03968, EC 4.2.1.33). Catalysed by 3-isopropylmalate/(R)-2-methylmalate dehydratase large subunit: leuC (J2J99_21120); 3-isopropylmalate/(R)-2-methylmalate dehydratase small subunit: leuD (J2J99_21810). Then: (2R,3S)-3-Isopropylmalate <=> 2-Isopropylmaleate + H2O (R04001, EC 4.2.1.33). Catalysed by 3-isopropylmalate/(R)-2-methylmalate dehydratase large subunit: leuC; 3-isopropylmalate/(R)-2-methylmalate dehydratase small subunit: leuD.
Step 3: (2R,3S)-3-Isopropylmalate => 4-Methyl-2-oxopentanoate. (2R,3S)-3-Isopropylmalate + NAD+ <=> (2S)-2-Isopropyl-3-oxosuccinate + NADH + H+ (R04426, EC 1.1.1.85). Catalysed by 3-isopropylmalate dehydrogenase: leuB (J2J99_21820). Then: 4-Methyl-2-oxopentanoate + CO2 <=> (2S)-2-Isopropyl-3-oxosuccinate (R01652). Non-enzymatic.

Isoleucine biosynthesis, pyruvate => 2-oxobutanoate (module M00535, partly present)
Step 1: Pyruvate => (R)-2-Methylmalate. Reaction R07399. No gene is listed for this step.
Step 2: (R)-2-Methylmalate => 2-Methylmaleate. (R)-2-Methylmalate <=> 2-Methylmaleate + H2O (R03896, EC 4.2.1.35). Catalysed by 3-isopropylmalate/(R)-2-methylmalate dehydratase large subunit: leuC; 3-isopropylmalate/(R)-2-methylmalate dehydratase small subunit: leuD.
Step 3: 2-Methylmaleate => D-erythro-3-Methylmalate. 2-Methylmaleate + H2O <=> D-erythro-3-Methylmalate (R03898, EC 4.2.1.35). Catalysed by 3-isopropylmalate/(R)-2-methylmalate dehydratase large subunit: leuC; 3-isopropylmalate/(R)-2-methylmalate dehydratase small subunit: leuD.
Step 4: D-erythro-3-Methylmalate => 2-Oxobutanoate. 2-Oxobutanoate + CO2 + NADH + H+ <=> D-erythro-3-Methylmalate + NAD+ (R00994, EC 1.1.1.85). Catalysed by 3-isopropylmalate dehydrogenase: leuB.

Further reactions
  L-Threonine => 2-Oxobutanoate. L-Threonine <=> 2-Oxobutanoate + Ammonia (R00996, EC 4.3.1.19). Catalysed by threonine dehydratase: ilvA (J2J99_09125), J2J99_18750, eutB (J2J99_22080); L-serine/L-threonine ammonia-lyase: J2J99_21815.
  L-Leucine <=> 4-Methyl-2-oxopentanoate. L-Leucine + 2-Oxoglutarate <=> 4-Methyl-2-oxopentanoate + L-Glutamate (R01090, EC 2.6.1.42). Catalysed by branched-chain amino acid aminotransferase: J2J99_06320, J2J99_14435.

Compounds on the reference map, across all species
Pyruvate; Acetyl-CoA; 2-Oxobutanoate; L-Leucine; 3-Methyl-2-oxobutanoic acid; L-Valine; L-Threonine; 4-Methyl-2-oxopentanoate; L-Isoleucine; (S)-3-Methyl-2-oxopentanoic acid; 2-Methylmaleate; alpha-Isopropylmalate; (R)-2-Methylmalate; 2-Isopropylmaleate; 3-Hydroxy-3-methyl-2-oxobutanoic acid; (2S)-2-Isopropyl-3-oxosuccinate; (R)-2,3-Dihydroxy-3-methylbutanoate; (2R,3S)-3-Isopropylmalate; (S)-2-Aceto-2-hydroxybutanoate; (R)-2,3-Dihydroxy-3-methylpentanoate; (S)-2-Acetolactate; D-erythro-3-Methylmalate; (R)-3-Hydroxy-3-methyl-2-oxopentanoate

Modules complete in this genome
  Valine/isoleucine biosynthesis, pyruvate => valine / 2-oxobutanoate => isoleucine (M00019)
  Isoleucine biosynthesis, threonine => 2-oxobutanoate => isoleucine (M00570)
  Leucine biosynthesis, 2-oxoisovalerate => 2-oxoisocaproate (M00432)

Related pathways
  Glycine, serine and threonine metabolism; Valine, leucine and isoleucine degradation; Pyruvate metabolism
